# Predicted complex BZW1-FASTKD4-FRRS1L-PGAP3 and others
Organism: Homo sapiens
Complex Portal accession: CPX-21226

Components:
BZW1 (eIF5-mimic protein 2, UniProt Q7L1Q6)
PRRT2 (Proline-rich transmembrane protein 2, UniProt Q7Z6L0)
FASTKD4 (FAST kinase domain-containing protein 4, UniProt Q969Z0)
PGAP3 (GPI-specific phospholipase A2-like PGAP3, UniProt Q96FM1)
FRRS1L (DOMON domain-containing protein FRRS1L, UniProt Q9P0K9)

hu.MAP: huMAP3_01913.1
Evidence: machine learning method evidence used in automatic assertion (ECO:0008004)